Alpha-ribazole biosynthesis in Variovorax gossypii

Class: Nucleoside biosynthesis. Proteins placed by automatic annotation (unreviewed entries).

Sub-pathway: alpha-ribazole from 5,6-dimethylbenzimidazole
Step 1 of 2: nicotinate-nucleotide--dimethylbenzimidazole phosphoribosyltransferase (EC 2.4.2.21). Genes: cobT (EJP69_01105, A0A3S0H2W9)
  5,6-dimethylbenzimidazole + nicotinate beta-D-ribonucleotide = alpha-ribazole 5'-phosphate + nicotinate + H(+) [RHEA:11196]
